One subsystem of Path2Models BMID000000141679, a genome-scale metabolic model of Rickettsia massiliae (strain Mtu5): 1 reaction and 1 gene.
The model assigns no subsystems; reactions are grouped by the KEGG pathway of their KEGG reaction, so a group may be only a fragment of its pathway. Arrows are two-way because the pipeline did not curate directions.

reaction | equation | compartment | EC | gene rule | PMID
Toluene,NADPH:oxogen oxidoreductase (3-hydroxylating) | H2O + 3-phenylphenol + NADP(+) ⇌ H(+) + dioxygen + NADPH + toluene | intracellular | 1.14.13.- | RMA_0432 | -

Subsystem: Toluene degradation